# Cell wall organisation > callose

Organism: Olea europaea
Source: MapMan bin assignment (PLAZA 5.0)

Cell wall organisation > callose > callose synthase (13):
Oeu037821.1, Oeu058543.1, Oeu019134.1, Oeu050136.1, Oeu017966.1, Oeu053973.2, Oeu046513.3, Oeu004247.1, Oeu020052.1, Oeu001312.1, Oeu060699.1, Oeu057909.1, Oeu037822.1

Cell wall organisation > callose > regulatory beta-1,3 glucanase (pdBG) (8):
Oeu063579.1, Oeu030314.1, Oeu058889.1, Oeu024290.1, Oeu007179.1, Oeu024291.1, Oeu051890.1, Oeu016278.1

Cell wall organisation > callose > regulatory beta-1,3 glucanase (BG_ppap) (2):
Oeu038529.1 Oeu042855.1

Identifier: 21.7
Parent bin: Cell wall organisation
Child terms with annotated genes: Cell wall organisation > callose > callose synthase (13); Cell wall organisation > callose > regulatory beta-1,3 glucanase (pdBG) (8); Cell wall organisation > callose > regulatory beta-1,3 glucanase (BG_ppap) (2)
